Organism: Paenibacillus flagellatus. Proteins placed by automatic annotation (unreviewed entries).

Sub-pathway: S-adenosylmethioninamine from S-adenosyl-L-methionine
Step 1 of 1: adenosylmethionine decarboxylase (EC 4.1.1.50). Genes: speH (DLM86_22285, A0A2V5K313), speD (DLM86_12295, A0A2V5K4L4)
  S-adenosyl-L-methionine + H(+) = S-adenosyl 3-(methylsulfanyl)propylamine + CO2 [RHEA:15981]

Pathway: S-adenosylmethioninamine biosynthesis (amine and polyamine biosynthesis) in Paenibacillus flagellatus.
